Organism: Homo sapiens

Components:
- PLTP (Phospholipid transfer protein, UniProt P55058)
- PGAP1 (GPI inositol-deacylase, UniProt Q75T13)

hu.MAP: huMAP3_03491.1
Evidence: machine learning method evidence used in automatic assertion (ECO:0008004)

Complex: Predicted complex PGAP1-PLTP
Complex Portal accession: CPX-17487